Organism: Olsenella profusa F0195. Proteins placed by automatic annotation (unreviewed entries).

Sub-pathway: IMP from hypoxanthine
Step 1 of 1: hypoxanthine phosphoribosyltransferase (EC 2.4.2.8). Genes: hpt (HMPREF1316_2587, U2TIR7)
  GMP + diphosphate = guanine + 5-phospho-alpha-D-ribose 1-diphosphate [RHEA:25424]
  IMP + diphosphate = hypoxanthine + 5-phospho-alpha-D-ribose 1-diphosphate [RHEA:17973]

Pathway: IMP biosynthesis via salvage pathway (purine metabolism) in Olsenella profusa F0195.
